Molybdopterin biosynthesis in Marilutibacter spongiae

Class: Cofactor biosynthesis. Proteins placed by automatic annotation (unreviewed entries).

Member: molybdopterin synthase (EC 2.8.1.12). Genes: H4F98_11035 (A0A7W3TML0)
  2 [molybdopterin-synthase sulfur-carrier protein]-C-terminal-Gly-aminoethanethioate + cyclic pyranopterin phosphate + H2O = molybdopterin + 2 [molybdopterin-synthase sulfur-carrier protein]-C-terminal Gly-Gly + 2 H(+) [RHEA:26333]
Member: molybdopterin molybdotransferase (EC 2.10.1.1). Genes: H4F98_07795 (A0A7W3TLF2)
  adenylyl-molybdopterin + molybdate = Mo-molybdopterin + AMP + H(+) [RHEA:35047]
Member: GTP 3',8-cyclase (EC 4.1.99.22). Genes: moaA (H4F98_11020, A0A7W3TNB5)
  GTP + AH2 + S-adenosyl-L-methionine = (8S)-3',8-cyclo-7,8-dihydroguanosine 5'-triphosphate + 5'-deoxyadenosine + L-methionine + A + H(+) [RHEA:49576]
Member: cyclic pyranopterin monophosphate synthase (EC 4.6.1.17). Genes: moaC (H4F98_11025, A0A7W3TMJ6)
  (8S)-3',8-cyclo-7,8-dihydroguanosine 5'-triphosphate = cyclic pyranopterin phosphate + diphosphate [RHEA:49580]
Other members. Genes: moaB (H4F98_03420, A0A7W3TK95)
